# Glycerophospholipid metabolism - Ornithorhynchus anatinus (platypus)
KEGG pathway oaa00564
Organism: Ornithorhynchus anatinus (platypus) (Eukaryotes > Animals > Mammals > Monotremata)
The steps and any description are KEGG's general ones. This genome's genes are matched to them by orthology.
Class: Metabolism > Lipid metabolism

[Phosphatidylcholine (PC) biosynthesis, choline => PC (module M00090, complete in this genome)]
1. Choline => Choline phosphate. ATP + Choline <=> ADP + Choline phosphate (R01021, EC 2.7.1.32). Catalysed by choline/ethanolamine kinase: CHKB (100087731), 100092529.
2. Choline phosphate => CDP-choline. CTP + Choline phosphate <=> Diphosphate + CDP-choline (R01890, EC 2.7.7.15). Catalysed by choline-phosphate cytidylyltransferase: PCYT1A (100088140), PCYT1B (114816901).
3. CDP-choline => Phosphatidylcholine. CDP-choline + 1,2-Diacyl-sn-glycerol <=> CMP + Phosphatidylcholine (R01321, EC 2.7.8.2). Catalysed by diacylglycerol cholinephosphotransferase: CHPT1 (100075425); choline/ethanolamine phosphotransferase: CEPT1 (100081592).

[Phosphatidylcholine (PC) biosynthesis, PE => PC (module M00091, complete in this genome)]
1. Phosphatidylethanolamine => Phosphatidyl-N-methylethanolamine. S-Adenosyl-L-methionine + Phosphatidylethanolamine <=> S-Adenosyl-L-homocysteine + Phosphatidyl-N-methylethanolamine (R02056, EC 2.1.1.17). Catalysed by phosphatidylethanolamine/phosphatidyl-N-methylethanolamine N-methyltransferase: PEMT (100079865).
2. Phosphatidyl-N-methylethanolamine => Phosphatidyl-N-dimethylethanolamine. S-Adenosyl-L-methionine + Phosphatidyl-N-methylethanolamine <=> S-Adenosyl-L-homocysteine + Phosphatidyl-N-dimethylethanolamine (R03424, EC 2.1.1.71). Catalysed by phosphatidylethanolamine/phosphatidyl-N-methylethanolamine N-methyltransferase: PEMT.
3. Phosphatidyl-N-dimethylethanolamine => Phosphatidylcholine. S-Adenosyl-L-methionine + Phosphatidyl-N-dimethylethanolamine <=> S-Adenosyl-L-homocysteine + Phosphatidylcholine (R01320, EC 2.1.1.71). Catalysed by phosphatidylethanolamine/phosphatidyl-N-methylethanolamine N-methyltransferase: PEMT.

[Phosphatidylethanolamine (PE) biosynthesis, ethanolamine => PE (module M00092, complete in this genome)]
1. Ethanolamine => Ethanolamine phosphate. ATP + Ethanolamine <=> ADP + Ethanolamine phosphate (R01468, EC 2.7.1.82). Catalysed by ethanolamine kinase: ETNK1 (100084689), ETNK2 (100093495); choline/ethanolamine kinase: CHKB, 100092529.
2. Ethanolamine phosphate => CDP-ethanolamine. CTP + Ethanolamine phosphate <=> Diphosphate + CDP-ethanolamine (R02038, EC 2.7.7.14). Catalysed by ethanolamine-phosphate cytidylyltransferase: PCYT2 (114808829).
3. CDP-ethanolamine => Phosphatidylethanolamine. CDP-ethanolamine + 1,2-Diacyl-sn-glycerol <=> CMP + Phosphatidylethanolamine (R02057, EC 2.7.8.1). Catalysed by ethanolaminephosphotransferase: SELENOI (100078355), 100084563; choline/ethanolamine phosphotransferase: CEPT1.

[Phosphatidylethanolamine (PE) biosynthesis, PA => PS => PE (module M00093, partly present)]
1. Phosphatidate => CDP-diacylglycerol. CTP + Phosphatidate <=> Diphosphate + CDP-diacylglycerol (R01799, EC 2.7.7.41). Catalysed by phosphatidate cytidylyltransferase: CDS1 (100082802), CDS2 (100084239).
2. CDP-diacylglycerol => Phosphatidylserine. Reaction R01800. No gene is listed for this step.
3. Phosphatidylserine => Phosphatidylethanolamine. Phosphatidylserine <=> Phosphatidylethanolamine + CO2 (R02055, EC 4.1.1.65). Catalysed by phosphatidylserine decarboxylase: PISD (100087758).

[Further reactions]
Choline => Acetylcholine. Acetyl-CoA + Choline <=> CoA + Acetylcholine (R01023, EC 2.3.1.6). Catalysed by choline O-acetyltransferase: CHAT (100077991).
Acetylcholine => Choline. Acetylcholine + H2O <=> Choline + Acetate (R01026, EC 3.1.1.7). Catalysed by acetylcholinesterase: ACHE (100087817).
Choline phosphate => Choline. Choline phosphate + H2O <=> Choline + Orthophosphate (R06871, EC 3.1.3.75). Catalysed by phosphoethanolamine/phosphocholine phosphatase: PHOSPHO1 (100087239).
Phosphatidylcholine => Phosphatidate. Phosphatidylcholine + H2O <=> Phosphatidate + Choline (R01310, EC 3.1.4.4). Catalysed by phospholipase D1/2: PLD1 (100083157), PLD2 (103169305); phospholipase D3/4: PLD3 (100085374), PLD4 (100085793).
Phosphatidate => 1,2-Diacyl-sn-glycerol. Phosphatidate + H2O <=> 1,2-Diacyl-sn-glycerol + Orthophosphate (R02239, EC 3.1.3.4). Catalysed by phospholipid phosphatase: PLPP1 (100084258), PLPP2 (100087743), 100090109, PLPP3 (114805419); phosphatidate phosphatase LPIN: LPIN1 (100073354), LPIN2 (100077278), LPIN3 (100078592); diacylglycerol diphosphate phosphatase / phosphatidate phosphatase: PLPP5 (100074602), PLPP4 (100084434).
1,2-Diacyl-sn-glycerol => Phosphatidate. ATP + 1,2-Diacyl-sn-glycerol <=> ADP + Phosphatidate (R02240, EC 2.7.1.107). Catalysed by diacylglycerol kinase (ATP): DGKH (100076271), DGKK (100079561), DGKB (100080945), DGKI (100082465), DGKQ (100083525), DGKD (100084285), DGKA (100084397), DGKZ (100091692), DGKE (100093422), DGKG (103165327).
Phosphatidylcholine => 1-Acyl-sn-glycero-3-phosphocholine. Phosphatidylcholine + H2O <=> 1-Acyl-sn-glycero-3-phosphocholine + Fatty acid (R01315, EC 3.1.1.4). Catalysed by secretory phospholipase A2: 100073869, 100075836, PLA2G5 (100076775), PLA2G12B (100077303), 100079251, 100081113, PLA2G2F (100085458), 100681539, 103166456, PLA2G12A (103170804), PLA2G3 (114809084), PLA2G1B (114809128), 114812189, 114812284, 114818237; phospholipase B1, membrane-associated: PLB1 (100078529); cytosolic phospholipase A2: 100085563, PLA2G4A (100086135), 100086783, PLA2G4E (100088450), PLA2G4D (100088466), PLA2G4F (100681775); calcium-independent phospholipase A2: PLA2G6 (100090638); HRAS-like suppressor 3: 100083387, 114809961.
1-Acyl-sn-glycero-3-phosphocholine => Phosphatidylcholine. Acyl-CoA + 1-Acyl-sn-glycero-3-phosphocholine <=> CoA + Phosphatidylcholine (R01318, EC 2.3.1.23). Catalysed by lysophosphatidylcholine acyltransferase / lyso-PAF acetyltransferase: LPCAT1 (100074850), LPCAT2 (100077162); lysophospholipid acyltransferase: LPCAT4 (100083365); lysophospholipid acyltransferase 5: LPCAT3 (100084970).
Phosphatidylcholine => 2-Acyl-sn-glycero-3-phosphocholine. Phosphatidylcholine + H2O <=> 2-Acyl-sn-glycero-3-phosphocholine + Fatty acid (R01316, EC 3.1.1.32). Catalysed by HRAS-like suppressor 3: 100083387, 114809961.
Phosphatidylcholine => 1-Acyl-sn-glycero-3-phosphocholine. Phosphatidylcholine + Sterol <=> 1-Acyl-sn-glycero-3-phosphocholine + Steryl ester (R02114, EC 2.3.1.43). Catalysed by lecithin-cholesterol acyltransferase: LCAT (100073500).
1-Acyl-sn-glycero-3-phosphocholine => sn-Glycero-3-phosphocholine. 1-Acyl-sn-glycero-3-phosphocholine + H2O <=> sn-Glycero-3-phosphocholine + Fatty acid (R02746, EC 3.1.1.5). Catalysed by lysophospholipase I: LYPLA1 (100083997); lysophospholipase III: PLA2G15 (100073704); phospholipase B1, membrane-associated: PLB1; lysophospholipid hydrolase: PNPLA6 (100085500), PNPLA7 (103167872).
sn-Glycero-3-phosphocholine => sn-Glycerol 3-phosphate + Choline. sn-Glycero-3-phosphocholine + H2O <=> Choline + sn-Glycerol 3-phosphate (R01030, EC 3.1.4.2). Catalysed by glycerophosphocholine phosphodiesterase GPCPD1: GPCPD1 (100083805); glycerophosphocholine phosphodiesterase: GDPD5 (100085985).
sn-Glycerol 3-phosphate <=> Glycerone phosphate. sn-Glycerol 3-phosphate + NAD+ <=> Glycerone phosphate + NADH + H+ (R00842, EC 1.1.1.8). Catalysed by glycerol-3-phosphate dehydrogenase (NAD+): GPD1L (100077586), GPD1 (100085954), 114813849.
Glycerone phosphate => Acylglycerone phosphate. Acyl-CoA + Glycerone phosphate <=> CoA + Acylglycerone phosphate (R01013, EC 2.3.1.42). Catalysed by glyceronephosphate O-acyltransferase: GNPAT (100085042).
1-Acyl-sn-glycerol 3-phosphate => Phosphatidate. Phosphatidate + CoA <=> 1-Acyl-sn-glycerol 3-phosphate + Acyl-CoA (R02241, EC 2.3.1.51). Catalysed by lysophosphatidate acyltransferase: AGPAT2 (100081509), AGPAT1 (100089235); lysocardiolipin and lysophospholipid acyltransferase: LCLAT1 (100079134); lysophospholipid acyltransferase 1/2: MBOAT1 (100078001), MBOAT2 (100079499); lysophosphatidic acid acyltransferase / lysophosphatidylinositol acyltransferase: AGPAT3 (100081323), AGPAT4 (100092678); lysophosphatidiate acyltransferase: AGPAT5 (100075037).
sn-Glycerol 3-phosphate <=> Glycerone phosphate. sn-Glycerol 3-phosphate + FAD <=> Glycerone phosphate + FADH2 (R00848, EC 1.1.5.3). Catalysed by glycerol-3-phosphate dehydrogenase: GPD2 (100081433).
sn-Glycerol 3-phosphate => 1-Acyl-sn-glycerol 3-phosphate. sn-Glycerol 3-phosphate + Acyl-CoA <=> 1-Acyl-sn-glycerol 3-phosphate + CoA (R00851, EC 2.3.1.15). Catalysed by glycerol-3-phosphate O-acyltransferase 1/2: GPAM (100080547), GPAT2 (100089778); glycerol-3-phosphate O-acyltransferase 3/4: GPAT3 (100082289), GPAT4 (100089049).
CDP-glycerol => sn-Glycerol 3-phosphate. CDP-glycerol + H2O <=> CMP + sn-Glycerol 3-phosphate (R00855, EC 3.6.1.16). Catalysed by manganese-dependent ADP-ribose/CDP-alcohol diphosphatase: ADPRM (100089526).
Phosphatidylcholine => Phosphatidylserine. Phosphatidylcholine + L-Serine <=> Phosphatidylserine + Choline (R07377). Catalysed by phosphatidylserine synthase 1: PTDSS1 (100073865).
Phosphatidylserine => 2-Acyl-sn-glycero-3-phosphoserine. Phosphatidylserine + H2O <=> 2-Acyl-sn-glycero-3-phosphoserine + Fatty acid (R04034, EC 3.1.1.111, 3.1.1.32). Catalysed by phosphatidylserine sn-1 acylhydrolase: 103166923; HRAS-like suppressor 3: 100083387, 114809961.
2-Acyl-sn-glycero-3-phosphocholine => sn-Glycero-3-phosphocholine. 2-Acyl-sn-glycero-3-phosphocholine + H2O <=> sn-Glycero-3-phosphocholine + Fatty acid (R02747, EC 3.1.1.5). Catalysed by lysophospholipase II: LYPLA2 (100089349); phospholipase B1, membrane-associated: PLB1; lysophospholipid hydrolase: PNPLA6, PNPLA7.
Phosphatidylethanolamine => Phosphatidate. Phosphatidylethanolamine + H2O <=> Ethanolamine + Phosphatidate (R02051, EC 3.1.4.4). Catalysed by phospholipase D1/2: PLD1, PLD2; phospholipase D3/4: PLD3, PLD4.
Phosphatidylethanolamine => Ethanolamine phosphate + 1,2-Diacyl-sn-glycerol. Phosphatidylethanolamine + H2O <=> 1,2-Diacyl-sn-glycerol + Ethanolamine phosphate (R02052, EC 3.1.4.62). Catalysed by sphingomyelin synthase / ceramide phosphoethanolamine synthase / phosphatidylethanolamine phospholipase C: SGMS2 (100079264), SGMS1 (100088367); ceramide phosphoethanolamine synthase / phosphatidylethanolamine phospholipase C: SAMD8 (100075335).
Ethanolamine phosphate => Acetaldehyde. Ethanolamine phosphate + H2O <=> Acetaldehyde + Ammonia + Orthophosphate (R00748, EC 4.2.3.2). Catalysed by ethanolamine-phosphate phospho-lyase: ETNPPL (100088896).
Ethanolamine phosphate => Ethanolamine. Ethanolamine phosphate + H2O <=> Ethanolamine + Orthophosphate (R06870, EC 3.1.3.75). Catalysed by phosphoethanolamine/phosphocholine phosphatase: PHOSPHO1.
Phosphatidylethanolamine => 1-Acyl-sn-glycero-3-phosphoethanolamine. Phosphatidylethanolamine + H2O <=> 1-Acyl-sn-glycero-3-phosphoethanolamine + Fatty acid (R02053, EC 3.1.1.4). Catalysed by secretory phospholipase A2: 100073869, 100075836, PLA2G5, PLA2G12B, 100079251, 100081113, PLA2G2F, 100681539, 103166456, PLA2G12A, PLA2G3, PLA2G1B, 114812189, 114812284, 114818237; phospholipase B1, membrane-associated: PLB1; cytosolic phospholipase A2: 100085563, PLA2G4A, 100086783, PLA2G4E, PLA2G4D, PLA2G4F; calcium-independent phospholipase A2: PLA2G6; HRAS-like suppressor 3: 100083387, 114809961.
1-Acyl-sn-glycero-3-phosphoethanolamine => sn-Glycero-3-phosphoethanolamine. 1-Acyl-sn-glycero-3-phosphoethanolamine + H2O <=> Fatty acid + sn-Glycero-3-phosphoethanolamine (R03416, EC 3.1.1.5). Catalysed by lysophospholipase I: LYPLA1; phospholipase B1, membrane-associated: PLB1; lysophospholipid hydrolase: PNPLA6, PNPLA7.
sn-Glycero-3-phosphoethanolamine => Ethanolamine + sn-Glycerol 3-phosphate. sn-Glycero-3-phosphoethanolamine + H2O <=> Ethanolamine + sn-Glycerol 3-phosphate (R01470, EC 3.1.4.2). Catalysed by glycerophosphocholine phosphodiesterase GPCPD1: GPCPD1; glycerophosphocholine phosphodiesterase: GDPD5.
1-Acyl-sn-glycero-3-phosphoethanolamine => Phosphatidylethanolamine. Phosphatidylethanolamine + CoA <=> 1-Acyl-sn-glycero-3-phosphoethanolamine + Acyl-CoA (R04480, EC 2.3.1.23). Catalysed by lysophospholipid acyltransferase: LPCAT4; lysophospholipid acyltransferase 5: LPCAT3; lysophospholipid acyltransferase 1/2: MBOAT1, MBOAT2.
Phosphatidylethanolamine => 2-Acyl-sn-glycero-3-phosphoethanolamine. Phosphatidylethanolamine + H2O <=> 2-Acyl-sn-glycero-3-phosphoethanolamine + Fatty acid (R02054, EC 3.1.1.32). Catalysed by HRAS-like suppressor 3: 100083387, 114809961.
2-Acyl-sn-glycero-3-phosphoethanolamine => sn-Glycero-3-phosphoethanolamine. 2-Acyl-sn-glycero-3-phosphoethanolamine + H2O <=> Fatty acid + sn-Glycero-3-phosphoethanolamine (R03417, EC 3.1.1.5). Catalysed by lysophospholipase II: LYPLA2; phospholipase B1, membrane-associated: PLB1; lysophospholipid hydrolase: PNPLA6, PNPLA7.
Phosphatidylethanolamine => Phosphatidylserine. Phosphatidylethanolamine + L-Serine <=> Phosphatidylserine + Ethanolamine (R07376, EC 2.7.8.29). Catalysed by phosphatidylserine synthase 2: PTDSS2 (103166516).
CDP-diacylglycerol => Phosphatidylglycerophosphate. CDP-diacylglycerol + sn-Glycerol 3-phosphate <=> CMP + Phosphatidylglycerophosphate (R01801, EC 2.7.8.5). Catalysed by CDP-diacylglycerol---glycerol-3-phosphate 3-phosphatidyltransferase: PGS1 (100091845).
CDP-diacylglycerol + Phosphatidylglycerol => Cardiolipin. Phosphatidylglycerol + CDP-diacylglycerol <=> Cardiolipin + CMP (R02030, EC 2.7.8.41). Catalysed by cardiolipin synthase (CMP-forming): CRLS1 (100083897).
Monolysocardiolipin => Cardiolipin. Acyl-CoA + Monolysocardiolipin <=> CoA + Cardiolipin (R09037, EC 2.3.1.-). Catalysed by monolysocardiolipin acyltransferase: TAFAZZIN (100086059); lysocardiolipin and lysophospholipid acyltransferase: LCLAT1.
CDP-diacylglycerol => 1-Phosphatidyl-D-myo-inositol. CDP-diacylglycerol + myo-Inositol <=> CMP + 1-Phosphatidyl-D-myo-inositol (R01802, EC 2.7.8.11). Catalysed by CDP-diacylglycerol--inositol 3-phosphatidyltransferase: CDIPT (100087110).
1-Acylglycerophosphoinositol => 1-Phosphatidyl-D-myo-inositol. Acyl-CoA + 1-Acylglycerophosphoinositol <=> CoA + 1-Phosphatidyl-D-myo-inositol (R09034, EC 2.3.1.-). Catalysed by lysocardiolipin and lysophospholipid acyltransferase: LCLAT1; lysophospholipid acyltransferase 7: MBOAT7 (100088576); lysophosphatidic acid acyltransferase / lysophosphatidylinositol acyltransferase: AGPAT3, AGPAT4.
1-Acyl-sn-glycero-3-phosphoserine => Phosphatidylserine. Acyl-CoA + 1-Acyl-sn-glycero-3-phosphoserine <=> CoA + Phosphatidylserine (R09035, EC 2.3.1.-). Catalysed by lysophospholipid acyltransferase: LPCAT4; lysophospholipid acyltransferase 5: LPCAT3; lysophospholipid acyltransferase 1/2: MBOAT1, MBOAT2.
1-Acyl-sn-glycero-3-phosphoglycerol => Phosphatidylglycerol. Acyl-CoA + 1-Acyl-sn-glycero-3-phosphoglycerol <=> CoA + Phosphatidylglycerol (R09036, EC 2.3.1.-). Catalysed by lysophosphatidylcholine acyltransferase / lyso-PAF acetyltransferase: LPCAT1, LPCAT2; lysophospholipid acyltransferase: LPCAT4; lysocardiolipin and lysophospholipid acyltransferase: LCLAT1; lysophosphatidylglycerol acyltransferase 1: LPGAT1 (100075837).

[Compounds on the reference map, across all species]
Acyl-CoA; L-Serine; Acetaldehyde; sn-Glycerol 3-phosphate; Glycerone phosphate; Choline; Phosphatidylcholine; Ethanolamine; CDP-diacylglycerol; CDP-choline; Phosphatidylglycerol; Ethanolamine phosphate; Phosphatidylethanolamine; Phosphatidate; CDP-glycerol; CDP-ethanolamine; Choline phosphate; sn-Glycerol 1-phosphate; 1,2-Diacyl-sn-glycerol; sn-Glycero-3-phosphocholine; 1-Acyl-sn-glycerol 3-phosphate; 1-Phosphatidyl-D-myo-inositol; N-Methylethanolamine phosphate; sn-Glycero-3-phosphoethanolamine; Phosphatidyl-N-methylethanolamine; Acetylcholine; Phosphatidylserine; Acylglycerone phosphate; 1-Acylglycerophosphoinositol; L-Serine-phosphoethanolamine; Phosphatidylglycerophosphate; 2-Acyl-sn-glycerol 3-phosphate; 1-Acyl-sn-glycero-3-phosphocholine; 2-Acyl-sn-glycero-3-phosphocholine; Phosphatidyl-N-dimethylethanolamine; 1-Acyl-sn-glycero-3-phosphoethanolamine; 3-(O-Geranylgeranyl)-sn-glycerol 1-phosphate; 2,3-Bis-(O-geranylgeranyl)-sn-glycerol 1-phosphate; 2-Acyl-sn-glycero-3-phosphoethanolamine; 2-Acyl-sn-glycero-3-phosphoserine; Aminoacyl-phosphatidylglycerol; Cardiolipin; Triethanolamine; Diethanolamine; Phosphodimethylethanolamine; CDP-2,3-bis-(O-geranylgeranyl)-sn-glycerol; 1-Acyl-sn-glycero-3-phosphoserine; 1-Acyl-sn-glycero-3-phosphoglycerol; Monolysocardiolipin; Diacylglycerylhomoserine; Diacylglyceryl-N,N,N-trimethylhomoserine; 2,3-Bis-(O-geranylgeranyl)-sn-glycero-1-phospho-L-serine; 2,3-Bis-(O-phytanyl)-sn-glycerol 1-phosphate; Heptaprenylglyceryl phosphate; Heptaprenylglycerol; Diacetylheptaprenylglycerol

[Modules complete in this genome]
Phosphatidylcholine (PC) biosynthesis, choline => PC (M00090)
Phosphatidylcholine (PC) biosynthesis, PE => PC (M00091)
Phosphatidylethanolamine (PE) biosynthesis, ethanolamine => PE (M00092)

[Related pathways]
Glycolysis / Gluconeogenesis; Glycine, serine and threonine metabolism; Glycerolipid metabolism; Inositol phosphate metabolism; Glycosylphosphatidylinositol (GPI)-anchor biosynthesis; Ether lipid metabolism; Pyruvate metabolism
